Target: Uba2
Organism: Mus musculus (translated from human by orthology)
Evidence: text mining, prediction, high-throughput screens or automatic expansion of pathway diagrams; not curated as such by hand
Identifier: Q9Z1F9
Protein name: SUMO-activating enzyme subunit 2

Text-mined or predicted regulation:
1. Transcription factors without a cited paper, each regulates transcription of Uba2: Cebpa, Ctcf, E2f1, E2f4, Egr1, Ets1, Foxa1, Gata3, Hnf4a, Mitf, Tfap2c [PAZAR, DoRothEA confidence D]; Elf5, Elk1, Glyr1 [ReMap, DoRothEA confidence D]